Organism: Trinickia soli. Proteins placed by automatic annotation (unreviewed entries).

Sub-pathway: ADP-L-glycero-beta-D-manno-heptose from D-glycero-beta-D-manno-heptose 7-phosphate
Step 4 of 4: ADP-glyceromanno-heptose 6-epimerase (EC 5.1.3.20). Genes: rfaD (C0Z19_12695, A0A2N7W5J1)
  ADP-D-glycero-beta-D-manno-heptose = ADP-L-glycero-beta-D-manno-heptose [RHEA:17577]

Pathway: ADP-L-glycero-beta-D-manno-heptose biosynthesis (nucleotide-sugar biosynthesis) in Trinickia soli.
